# Galactose metabolism - Flaviflexus ciconiae
KEGG pathway flh00052
Organism: Flaviflexus ciconiae (Prokaryotes > Bacteria > Actinomycetota > Flaviflexus)
Genes are placed on KEGG's reference pathway by orthology. The organism may not use every step.
Class: Metabolism > Carbohydrate metabolism

Galactose degradation, Leloir pathway, galactose => alpha-D-glucose-1P (module M00632, partly present):
1. D-Galactose <=> alpha-D-Galactose (R10619, EC 5.1.3.3). Catalysed by aldose 1-epimerase: EJ997_04615.
2. alpha-D-Galactose => alpha-D-Galactose 1-phosphate. Reaction R01092. No gene is listed for this step.
3. alpha-D-Galactose 1-phosphate + UDP-glucose <=> UDP-alpha-D-galactose + D-Glucose 1-phosphate. Reaction R00955. No gene is listed for this step.
4. UDP-alpha-D-galactose <=> UDP-glucose. UDP-glucose <=> UDP-alpha-D-galactose (R00291, EC 5.1.3.2). Catalysed by UDP-glucose 4-epimerase: EJ997_00255.

Further reactions:
D-Tagatose 6-phosphate <=> D-Tagatose 1,6-bisphosphate. D-Tagatose 6-phosphate + ATP <=> D-Tagatose 1,6-bisphosphate + ADP (R03236, EC 2.7.1.11). Catalysed by 6-phosphofructokinase 1: EJ997_05740.
D-Tagatose 6-phosphate <=> D-Tagatose 1,6-bisphosphate. CTP + D-Tagatose 6-phosphate <=> CDP + D-Tagatose 1,6-bisphosphate (R03237, EC 2.7.1.11). Catalysed by 6-phosphofructokinase 1: EJ997_05740.
D-Tagatose 6-phosphate <=> D-Tagatose 1,6-bisphosphate. UTP + D-Tagatose 6-phosphate <=> UDP + D-Tagatose 1,6-bisphosphate (R03238, EC 2.7.1.11). Catalysed by 6-phosphofructokinase 1: EJ997_05740.
D-Tagatose 6-phosphate <=> D-Tagatose 1,6-bisphosphate. ITP + D-Tagatose 6-phosphate <=> IDP + D-Tagatose 1,6-bisphosphate (R03239, EC 2.7.1.11). Catalysed by 6-phosphofructokinase 1: EJ997_05740.
alpha-D-Glucose <=> alpha-D-Glucose 6-phosphate. ATP + alpha-D-Glucose <=> ADP + alpha-D-Glucose 6-phosphate (R01786, EC 2.7.1.2). Catalysed by glucokinase: EJ997_08890, EJ997_07105.
Sucrose => D-Glucose + D-Fructose. Sucrose + H2O <=> D-Fructose + D-Glucose (R00801, EC 3.2.1.20). Catalysed by alpha-glucosidase: EJ997_06890, EJ997_11855.
D-Glucose 1-phosphate <=> UDP-glucose. UTP + D-Glucose 1-phosphate <=> Diphosphate + UDP-glucose (R00289, EC 2.7.7.9). Catalysed by UTP--glucose-1-phosphate uridylyltransferase: EJ997_02690.
